One subsystem of EMBL GEMs Cellulophaga baltica 18, a genome-scale metabolic model of Cellulophaga baltica 18: 16 reactions and 19 genes.
The model file names no subsystems; reactions are grouped by the subsystem or pathway that their identifiers have in BiGG, VMH, KEGG or MetaCyc, so a group may be only a fragment of its pathway.

1. Calcium transport via ABC system, EC 3.6.3.8
   ATP [cytosol] + H2O [cytosol] + Calcium [extracellular space] => ADP [cytosol] + Calcium [cytosol] + H+ [cytosol] + Phosphate [cytosol]
   Genes: M666_RS11835

2. Cytochrome c oxidase, synechocystis (2 protons)
   4 H+ [cytosol] + 0.5 O2 [periplasm] + 2 Ferrocytochrome c6 [periplasm] => 2 H+ [periplasm] + H2O [periplasm] + 2 Ferricytochrome c6 [periplasm]
   Genes: M666_RS07740 and M666_RS07640 and M666_RS07645

3. Glycerol-3-phosphate dehydrogenase (ubiquinone-8)
   Glycerol 3-phosphate + Ubiquinone-8 => Dihydroxyacetone phosphate + Ubiquinol-8  (cytosol)
   Genes: M666_RS01695

4. Glycerol-3-phosphate dehydrogenase (menaquinone-8)
   Glycerol 3-phosphate + Menaquinone 8 => Dihydroxyacetone phosphate + Menaquinol 8  (cytosol)
   Genes: M666_RS01695

5. L-Lactate dehydrogenase (ubiquinone), EC 1.1.2.3
   L-Lactate + Ubiquinone-8 => Pyruvate + Ubiquinol-8  (cytosol)
   Genes: M666_RS00155

6. Pyruvate oxidase
   H2O + Pyruvate + Ubiquinone-8 => Acetate + CO2 + Ubiquinol-8  (cytosol)
   Genes: M666_RS15915

7. L-Lactate dehydrogenase (menaquinone), EC 1.1.2.3
   L-Lactate + Menaquinone 8 => Menaquinol 8 + Pyruvate  (cytosol)
   Genes: M666_RS00155

8. NADH dehydrogenase (menaquinone-8 & 0 protons)
   H+ + Menaquinone 8 + NADH => Menaquinol 8 + NAD+  (cytosol)
   Genes: M666_RS11300

9. NADH dehydrogenase (ubiquinone-8 )
   H+ + NADH + Ubiquinone-8 => NAD+ + Ubiquinol-8  (cytosol)
   Genes: M666_RS11300 or M666_RS07185

10. NADPH Quinone Reductase (Ubiquinone-8)
   H+ + NADPH + Ubiquinone-8 => NADP+ + Ubiquinol-8  (cytosol)
   Genes: M666_RS12040

11. Nitrite Reductase (NADH), EC 1.7.1.4
   5 H+ + 3 NADH + Nitrite => 2 H2O + 3 NAD+ + Ammonium  (cytosol)
   Genes: WP_029447576.1 and nirB

12. QRr
   H+ + NADPH + Ubiquinone => NADP+ + Ubiquinol  (cytosol)
   Genes: M666_RS12040

13. Thioredoxin reductase (NADPH), EC 1.8.1.9
   H+ + NADPH + Oxidized thioredoxin => NADP+ + Reduced thioredoxin  (cytosol)
   Genes: trxB or trxA or M666_RS08195 or M666_RS12460 or M666_RS20010 or M666_RS18680 or (trxB and trxA) or (trxB and M666_RS07575) or (trxB and trxA)

14. Dimethyl sulfoxide reductase (Demethylmenaquinol 8)
   2-Demethylmenaquinol 8 [cytosol] + Dimethyl sulfoxide [extracellular space] => 2-Demethylmenaquinone 8 [cytosol] + Dimethyl sulfide [extracellular space] + H2O [extracellular space]

15. Glycerol-3-phosphate dehydrogenase (demethylmenaquinone-8), EC 1.1.99.5
   2-Demethylmenaquinone 8 + Glycerol 3-phosphate => 2-Demethylmenaquinol 8 + Dihydroxyacetone phosphate  (cytosol)
   Genes: M666_RS01695

16. NADH dehydrogenase (demethylmenaquinone-8 & 0 protons)
   2-Demethylmenaquinone 8 + H+ + NADH => 2-Demethylmenaquinol 8 + NAD+  (cytosol)
   Genes: M666_RS11300

Subsystem: Oxidative Phosphorylation